Thiamine diphosphate biosynthesis in Kluyveromyces dobzhanskii CBS 2104

Class: Cofactor biosynthesis. Proteins placed by automatic annotation (unreviewed entries).

Sub-pathway: thiamine diphosphate from thiamine
Step 1 of 1: thiamine diphosphokinase (EC 2.7.6.2). Genes: KLDO_g2516 (A0A0A8L823)
  thiamine + ATP = thiamine diphosphate + AMP + H(+) [RHEA:11576]

Sub-pathway: thiamine phosphate from 4-amino-2-methyl-5-diphosphomethylpyrimidine and 4-methyl-5-(2-phosphoethyl)-thiazole
Step 1 of 1: thiamine phosphate synthase (EC 2.5.1.3); hydroxyethylthiazole kinase (EC 2.7.1.50). Genes: KLDO_g438 (A0A0A8L1V4)
  2-[(2R,5Z)-2-carboxy-4-methylthiazol-5(2H)-ylidene]ethyl phosphate + 4-amino-2-methyl-5-(diphosphooxymethyl)pyrimidine + 2 H(+) = thiamine phosphate + CO2 + diphosphate [RHEA:47844]
  2-(2-carboxy-4-methylthiazol-5-yl)ethyl phosphate + 4-amino-2-methyl-5-(diphosphooxymethyl)pyrimidine + 2 H(+) = thiamine phosphate + CO2 + diphosphate [RHEA:47848]
  4-methyl-5-(2-phosphooxyethyl)-thiazole + 4-amino-2-methyl-5-(diphosphooxymethyl)pyrimidine + H(+) = thiamine phosphate + diphosphate [RHEA:22328]
  5-(2-hydroxyethyl)-4-methylthiazole + ATP = 4-methyl-5-(2-phosphooxyethyl)-thiazole + ADP + H(+) [RHEA:24212]

Not placed at a step:
Member. Genes: KLDO_g1696 (A0A0A8L2Y0)
  N(6)-(pyridoxal phosphate)-L-lysyl-[4-amino-5-hydroxymethyl-2-methylpyrimidine phosphate synthase] + L-histidyl-[4-amino-5-hydroxymethyl-2-methylpyrimidine phosphate synthase] + 2 Fe(3+) + 4 H2O = L-lysyl-[4-amino-5-hydroxymethyl-2-methylpyrimidine phosphate synthase] + (2S)-2-amino-5-hydroxy-4-oxopentanoyl-[4-amino-5-hydroxymethyl-2-methylpyrimidine phosphate synthase] + 4-amino-2-methyl-5-(phosphooxymethyl)pyrimidine + 3-oxopropanoate + 2 Fe(2+) + 2 H(+) [RHEA:65756]
